# Vesicle trafficking > post-Golgi trafficking > clathrin coated vesicle (CCV) machinery > AP-3 cargo adaptor complex > large subunit beta (AP3B)

Organism: Digitaria exilis
Source: MapMan bin assignment (PLAZA 5.0)

Genes assigned to this bin (2):
- Dexi5B01G0039950
- DexiUA01G0013380

Identifier: 22.3.1.4.2
Parent bin: Vesicle trafficking > post-Golgi trafficking > clathrin coated vesicle (CCV) machinery > AP-3 cargo adaptor complex
